N-acetylmuramate degradation in Brachybacterium paraconglomeratum

Class: Amino-sugar metabolism. Proteins placed by automatic annotation (unreviewed entries).

Member: N-acetylmuramic acid 6-phosphate etherase (EC 4.2.1.126). Genes: murQ (DS079_10720, A0A426SJ60)
  N-acetyl-D-muramate 6-phosphate + H2O = N-acetyl-D-glucosamine 6-phosphate + (R)-lactate [RHEA:26410]
